3-deoxy-D-manno-octulosonate biosynthesis in Comamonas flocculans

Class: Carbohydrate biosynthesis. Proteins placed by automatic annotation (unreviewed entries).

Sub-pathway: 3-deoxy-D-manno-octulosonate from D-ribulose 5-phosphate
Step 2 of 3: 3-deoxy-8-phosphooctulonate synthase (EC 2.5.1.55). Genes: kdsA (FOZ74_12430, A0A5B8RYD3)
  D-arabinose 5-phosphate + phosphoenolpyruvate + H2O = 3-deoxy-alpha-D-manno-2-octulosonate-8-phosphate + phosphate [RHEA:14053]
